A KEGG organism pathway
Organism: Nicotiana tomentosiformis (Eukaryotes > Plants > Eudicots > Nightshade family)
Genes are placed on KEGG's reference pathway by orthology. The organism may not use every step.

Reactions
- Plastoquinol + Oxidized plastocyanin => Plastoquinone + Reduced plastocyanin. Plastoquinol + 2 Oxidized plastocyanin + 2 H+ <=> Plastoquinone + 2 Reduced plastocyanin + 4 H+ (R03817, EC 7.1.1.6). Catalysed by cytochrome b6-f complex iron-sulfur subunit: 104089639.
- Plastoquinone + H2O => Plastoquinol + Oxygen. 2 H2O + 2 Plastoquinone + 4 hn <=> Oxygen + 2 Plastoquinol (R09503, EC 1.10.3.9). Catalysed by photosystem II P680 reaction center D1 protein: psbA (3776367); photosystem II P680 reaction center D2 protein: psbD (3776370).
- Reduced plastocyanin + Oxidized ferredoxin => Oxidized plastocyanin + Reduced ferredoxin. Reduced plastocyanin + Oxidized ferredoxin + hn <=> Oxidized plastocyanin + Reduced ferredoxin (R09542, EC 1.97.1.12). Catalysed by photosystem I P700 chlorophyll a apoprotein A1: psaA (3776362); photosystem I P700 chlorophyll a apoprotein A2: psaB (3776363); photosystem I iron-sulfur center: psaC (3776364).

Other genes on the map
- psbB (3776368): photosystem II 47 kDa protein [K02704]
- psbC (3776369): photosystem II 44 kDa protein [K02705]
- 108943857: uncharacterized protein LOC108943857 [K02705]
- psbE (3776371): photosystem II protein V [K02707]
- psbF (3776372): photosystem II protein VI [K02708]
- psbH (3776373): photosystem II protein H [K02709]
- psbI (3776374): photosystem II protein I [K02710]
- psbJ (3776281): photosystem II protein J [K02711]
- psbK (3776282): photosystem II protein K [K02712]
- psbL (3776283): photosystem II protein L [K02713]
- psbM (3776284): photosystem II protein M [K02714]
- 104099407: oxygen-evolving enhancer protein 1, chloroplastic-like [K02716]
- 104108706: oxygen-evolving enhancer protein 1, chloroplastic [K02716]
- 104105637: oxygen-evolving enhancer protein 1, chloroplastic [K02716]
- 104110819: oxygen-evolving enhancer protein 2-1, chloroplastic [K02717]
- 104108901: psbP-like protein 1, chloroplastic [K02717]
- 104111811: oxygen-evolving enhancer protein 2-3, chloroplastic [K02717]
- 104100630: photosynthetic NDH subunit of lumenal location 2, chloroplastic isoform X1 [K08901]
- 104085081: oxygen-evolving enhancer protein 3-2, chloroplastic-like [K08901]
- 104086357: oxygen-evolving enhancer protein 3-2, chloroplastic [K08901]
- 104093393: photosynthetic NDH subunit of lumenal location 3, chloroplastic [K08901]
- 104120075: photosystem II 10 kDa polypeptide, chloroplastic [K03541]
- 104094938: photosystem II 10 kDa polypeptide, chloroplastic-like [K03541]
- 104114568: photosystem II 22 kDa protein, chloroplastic [K03542]
- psbT (3776286): photosystem II protein T [K02718]
- 104106050: photosystem II reaction center W protein, chloroplastic-like [K02721]
- 104093804: photosystem II reaction center W protein, chloroplastic-like [K02721]
- 104104492: photosystem II core complex proteins psbY, chloroplastic [K02723]
- psbZ (3776287): photosystem II protein Z [K02724]
- 104111334: photosystem II repair protein PSB27-H1, chloroplastic [K08902]
- 104109223: photosystem II reaction center Psb28 protein [K08903]
- 104085778: photosystem I reaction center subunit II, chloroplastic-like [K02692]
- 104112873: photosystem I reaction center subunit II, chloroplastic [K02692]
- 104113893: photosystem I reaction center subunit IV B, chloroplastic [K02693]
- 104086526: photosystem I reaction center subunit IV A, chloroplastic [K02693]
- 104106003: photosystem I reaction center subunit III, chloroplastic-like [K02694]
- 104102794: photosystem I reaction center subunit III, chloroplastic-like [K02694]
- 104115054: photosystem I reaction center subunit III, chloroplastic [K02694]
- 104117798: photosystem I reaction center subunit V, chloroplastic-like [K08905]
- 104098857: photosystem I reaction center subunit V, chloroplastic-like [K08905]
- 104104793: photosystem I reaction center subunit VI-1, chloroplastic [K02695]
- 104089551: photosystem I reaction center subunit VI-1, chloroplastic-like [K02695]
- 104116479: photosystem I reaction center subunit VI-2, chloroplastic-like [K02695]
- psaI (3776365): photosystem I subunit VIII [K02696]
- psaJ (3776366): photosystem I subunit IX [K02697]
- 104113870: photosystem I reaction center subunit psaK, chloroplastic [K02698]
- 104096689: photosystem I reaction center subunit psaK, chloroplastic-like [K02698]
- 104085768: photosystem I reaction center subunit XI, chloroplastic-like [K02699]
- 104085769: photosystem I reaction center subunit XI, chloroplastic-like [K02699]
- 104116427: photosystem I reaction center subunit N, chloroplastic [K02701]
- 104085477: photosystem I subunit O-like [K14332]
- 104102876: photosystem I subunit O-like [K14332]
- petA (3776356): cytochrome f [K02634]
- petB (3776357): cytochrome b6 [K02635]
- petD (3776358): cytochrome b6/f complex subunit IV [K02637]
- petG (3776359): cytochrome b6/f complex subunit V [K02640]
- petN (3776361): cytochrome b6/f complex subunit VIII [K03689]
- 104111944: plastocyanin A'/A'' [K02638]
- 104120144: plastocyanin B'/B'' [K02638]
- 104115016: uncharacterized protein LOC104115016 [K02639]
- 104089711: ferredoxin, root R-B1-like [K02639]
- 104098965: ferredoxin, root R-B1-like [K02639]
- 108947455: ferredoxin-3, chloroplastic-like [K02639]
- 104096028: ferredoxin [K02639]
- 104105516: ferredoxin, root R-B2-like [K02639]
- 104095346: ferredoxin, root R-B2-like [K02639]
- 104087969: uncharacterized protein LOC104087969 isoform X1 [K02639]
- 104085796: ferredoxin--NADP reductase, leaf-type isozyme, chloroplastic [K02641; EC 1.18.1.2]
- 104107073: ferredoxin--NADP reductase, root-type isozyme, chloroplastic [K02641; EC 1.18.1.2]
- 104104884: cytochrome c6, chloroplastic [K08906]
- atpE (3776339): ATP synthase CF1 epsilon subunit [K02114]
- atpB (3776338): ATP synthase CF1 beta subunit [K02112; EC 7.1.2.2, 7.2.2.1]
- 104118945: ATP synthase gamma chain, chloroplastic-like [K02115]
- 104091315: ATP synthase gamma chain, chloroplastic [K02115]
- atpA (3776377): ATP synthase CF1 alpha subunit [K02111; EC 7.1.2.2, 7.2.2.1]
- 104086241: ATP synthase delta chain, chloroplastic [K02113]
- 104095097: ATP synthase subunit delta, chloroplastic [K02113]
- 104086286: ATP synthase subunit b', chloroplastic-like [K02109]
- 108946021: ATP synthase subunit b', chloroplastic-like [K02109]
- atpF (3776340): ATP synthase CF0 B subunit [K02109]
- atpH (3776341): ATP synthase CF0 C subunit [K02110]
- atpI (3776342): ATP synthase CF0 A subunit [K02108]

Name of this pathway: Photosynthesis - Nicotiana tomentosiformis
KEGG pathway nto00195
Class: Metabolism > Energy metabolism

Modules complete in this genome
- F-type ATPase, prokaryotes and chloroplasts (M00157)
- Photosystem II (M00161)
- Photosystem I (M00163)
